# Vancomycin resistance - Gemmobacter fulvus
KEGG pathway gfu01502
Organism: Gemmobacter fulvus (Prokaryotes > Bacteria > Alphaproteobacteria > Gemmobacter)
The steps and any description are KEGG's general ones. This genome's genes are matched to them by orthology.
Class: Human Diseases > Drug resistance: antimicrobial

## Genes
KM031_13460: D-alanine--D-alanine ligase [K01921; EC 6.3.2.4]
alr (KM031_00580): alanine racemase [K01775; EC 5.1.1.1]
murF (KM031_04805): UDP-N-acetylmuramoyl-tripeptide--D-alanyl-D-alanine ligase [K01929; EC 6.3.2.10]
mraY (KM031_04800): phospho-N-acetylmuramoyl-pentapeptide-transferase [K01000; EC 2.7.8.13]
KM031_13440: UDP-N-acetylglucosamine--N-acetylmuramyl-(pentapeptide) pyrophosphoryl-undecaprenol N-acetylglucosamine transferase [K02563; EC 2.4.1.227]
